Methylglyoxal degradation in Rhinoptilus africanus

Class: Secondary metabolite metabolism. Proteins placed by automatic annotation (unreviewed entries).

Sub-pathway: (R)-lactate from methylglyoxal
Step 1 of 2: lactoylglutathione lyase (EC 4.4.1.5). Genes: Glo1 (RHIAFR_R09907, A0A7L1IQS4)
  (R)-S-lactoylglutathione = methylglyoxal + glutathione [RHEA:19069]
